MapMan bin: DNA damage response > nucleotide excision repair (NER) > multi-functional TFIIh complex > CAK kinase module > cyclin-dependent kinase subunit
Species: Prasinoderma coloniale
Database: MapMan bin assignment (PLAZA 5.0)
Identifier: 14.6.3.1.3
Parent bin: DNA damage response > nucleotide excision repair (NER) > multi-functional TFIIh complex > CAK kinase module

Genes assigned to this bin (1):
- PRCOL_00005759
